Organism: Mus musculus (translated from human by orthology)
Evidence: text mining, prediction, high-throughput screens or automatic expansion of pathway diagrams; not curated as such by hand

Text-mined or predicted regulation:
1. Transcription factors without a cited paper, each regulates transcription of [this gene product]: Bhlhe40 [ReMap, DoRothEA confidence D]; Ctcf, E2f1, E2f4, Egr1, Hnf4a, Sox2, Stat1 [PAZAR, DoRothEA confidence D]; Mitf [HOCOMOCO, PAZAR, DoRothEA confidence C]; Tcf4, Usf1 [ENCODE-proximal]

Target: Hsdl1
Identifier: Q8BTX9
Protein name: Inactive hydroxysteroid dehydrogenase-like protein 1